Protoporphyrin-IX biosynthesis in Diaminobutyricimonas aerilata

Class: Porphyrin-containing compound metabolism. Proteins placed by automatic annotation (unreviewed entries).

Sub-pathway: 5-aminolevulinate from L-glutamyl-tRNA(Glu)
Step 1 of 2: glutamyl-tRNA reductase (EC 1.2.1.70). Genes: hemA (CLV46_0061, A0A2M9CF80)
  (S)-4-amino-5-oxopentanoate + tRNA(Glu) + NADP(+) = L-glutamyl-tRNA(Glu) + NADPH + H(+) [RHEA:12344]
Step 2 of 2: glutamate-1-semialdehyde 2,1-aminomutase (EC 5.4.3.8). Genes: hemL (CLV46_0072, A0A2M9CFC1)
  (S)-4-amino-5-oxopentanoate = 5-aminolevulinate [RHEA:14265]

Sub-pathway: coproporphyrinogen-III from 5-aminolevulinate
Step 1 of 4: porphobilinogen synthase (EC 4.2.1.24). Genes: CLV46_0071 (A0A2M9CF87)
  2 5-aminolevulinate = porphobilinogen + 2 H2O + H(+) [RHEA:24064]
Step 3 of 4: uroporphyrinogen-III synthase (EC 4.2.1.75). Genes: CLV46_0070 (A0A2M9CF86)
  hydroxymethylbilane = uroporphyrinogen III + H2O [RHEA:18965]
Step 4 of 4: uroporphyrinogen decarboxylase (EC 4.1.1.37). Genes: hemE (CLV46_0062, A0A2M9CFB0)
  uroporphyrinogen III + 4 H(+) = coproporphyrinogen III + 4 CO2 [RHEA:19865]
